L-serine biosynthesis in Hirschia baltica ATCC 49814

Class: Amino-acid biosynthesis. Proteins placed by automatic annotation (unreviewed entries).

Sub-pathway: L-serine from 3-phospho-D-glycerate
Step 1 of 3: phosphoglycerate dehydrogenase (EC 1.1.1.95); 2-oxoglutarate reductase (EC 1.1.1.399). Genes: Hbal_2411 (C6XNE7)
  (2R)-3-phosphoglycerate + NAD(+) = 3-phosphooxypyruvate + NADH + H(+) [RHEA:12641]
  (R)-2-hydroxyglutarate + NAD(+) = 2-oxoglutarate + NADH + H(+) [RHEA:49612]
Step 2 of 3: phosphoserine transaminase (EC 2.6.1.52). Genes: Hbal_2409 (C6XNE5)
  O-phospho-L-serine + 2-oxoglutarate = 3-phosphooxypyruvate + L-glutamate [RHEA:14329]
  4-(phosphooxy)-L-threonine + 2-oxoglutarate = (R)-3-hydroxy-2-oxo-4-phosphooxybutanoate + L-glutamate [RHEA:16573]
Step 3 of 3: phosphoserine phosphatase (EC 3.1.3.3). Genes: Hbal_0465 (C6XMZ7)
  O-phospho-D-serine + H2O = D-serine + phosphate [RHEA:24873]
  O-phospho-L-serine + H2O = L-serine + phosphate [RHEA:21208]
